brassinosteroid biosynthesis I

Organism: Kalanchoe laxiflora
Source: KlaxifloraCyc enzyme list, placed on PMN pathways by enzyme name (computationally predicted pathway/genome database)

Identifier: PWY-699
Synonyms: brassinosteroid biosynthesis - early and late C-6 oxidation pathways
Pathway class: Brassinosteroid Biosynthesis
Evidence in the reference record: experimental
References: PMID 11746219, 10982435, 11268216, 9865154, 14502988, 17138693

Summary (from the reference record of this pathway):
Brassinosteroids are steroidal hormones that regulate the growth and development of plants. Brassinosteroids are C27, C28 and C29 steroids depending on their C-24 alkyl substituents. More than 50 free, naturally occurring brassinosteroids have been identified in plants, of which brassinolide (BL) is the most biologically active C28, and together with its C28 congeners, is distributed widely in the plant kingdom [PMID 15012241]. The biosynthesis pathway of brassinolide was initially elucidated using cultured Catharanthus roseus cells. Extensive metabolic studies suggested parallel-branched brassinolide pathways, namely the early and late C-6 oxidation pathways [PMID 14502988]. It has proposed that the late C-6 oxidation pathway plays a predominant role in the light, whereas the early C-6 oxidation pathway is dominant in the dark [PMID 10982435]. Recent studies suggest that there is a crosstalk between these parallel pathways, implying that they are not totally autonomous. The operation of an early C-22 oxidation branch of the brassinosteroid biosynthetic pathway has also been demonstrated (see brassinosteroid biosynthesis II) [PMID 12376657]. Thus, brassinosteroid biosynthesis pathways are highly networked. The identification of Arabidopsis mutants defective in enzymes of the various branches of the brassinosteroids biosynthesis pathway has been instrumental in the elucidation of the many steps of the biosynthesis of those compounds. Those mutants often display a dwarf phenotype. Although the current evidence indicates that both the early and late C-6 oxidation pathways are common in the plant kingdom, as seen in plants such as rice, pea and zinnia [PMID 11161013, 12223591, 12445121], it appears that in tomato and tobacco the late C-6 oxidation pathway is predominant as endogenous brassinosteroids of these species comprise only members of this branch [PMID 11551544, 10631252, 9990098]. A putative brassinosteroid receptor has been described: BRI1 [PMID 11268216]. Although many of the genes encoding brassinosteroid biosynthetic enzymes have been cloned using brassinosteroid biosynthetic mutants, with the exception of the enzymes encoded by DWF4 and DET2, few have been expressed and purified.

Steps:
1. campesterol => campest-4-en-3β-ol (EC 5.3.3.1; RXN-709)
   no enzyme is linked to this step in the database
2. campest-4-en-3β-ol + NAD+ => campest-4-en-3-one + NADH + H+ (EC 1.1.1.357; RXN-710)
   no enzyme is linked to this step in the database
3. H+ + campest-4-en-3-one + NADPH => (5α)-campestan-3-one + NADP+ (EC 1.3.1; RXN-711)
   no enzyme is linked to this step in the database
4. (5α)-campestan-3-one + a reduced two electron carrier => campestanol + an oxidized electron carrier (EC 1.1; RXN-712)
   no enzyme is linked to this step in the database
5. H+ + campestanol + dioxygen + NADPH => 6-deoxocathasterone + H2O + NADP+ (EC 1.14.13; RXN-773)
   enzyme: campestanol hydroxylase, encoded by Kalax.0111s0072, Kalax.0104s0033, Kalax.0010s0021, Kalax.0163s0018, Kalax.0290s0032, Kalax.0095s0028
6. 6-deoxocathasterone + dioxygen + a reduced two electron carrier => 6-deoxoteasterone + H2O + an oxidized electron carrier (EC 1.14.99; RXN-774)
   enzyme: 6-deoxocathasterone hydroxylase, encoded by Kalax.0049s0091, Kalax.0068s0096, Kalax.0474s0014
7. 6-deoxoteasterone + an oxidized electron carrier => 3-dehydro-6-deoxoteasterone + a reduced two electron carrier (EC 1.1; RXN-775)
   no enzyme is linked to this step in the database
8. 3-dehydro-6-deoxoteasterone + a reduced two electron carrier => 6-deoxotyphasterol + an oxidized electron carrier (EC 1.1; RXN-776)
   no enzyme is linked to this step in the database
9. 6-deoxotyphasterol + dioxygen + a reduced [NADPH-hemoprotein reductase] => 6-deoxocastasterone + H2O + an oxidized [NADPH-hemoprotein reductase] (EC 1.14.14; RXN-777)
   enzyme: 6-deoxotyphasterol C-23 hydroxylase, encoded by Kalax.1344s0003, Kalax.0356s0003, Kalax.0917s0004, Kalax.0210s0062, Kalax.0194s0024
10. 6-deoxocastasterone + dioxygen + NADPH + H+ => 6α-hydroxy-castasterone + H2O + NADP+ (EC 1.14.13; RXN-778)
   no enzyme is linked to this step in the database
11. 6α-hydroxy-castasterone + NADP+ => castasterone + NADPH + H+ (EC 1.1.1; RXN-779)
   enzyme: castasterone synthase, encoded by Kalax.1395s0002, Kalax.0648s0013, Kalax.0035s0018, Kalax.1054s0001, Kalax.0369s0004, Kalax.0369s0005, Kalax.0717s0005, Kalax.0071s0003
12. 6-deoxotyphasterol + dioxygen + NADPH + H+ => 6-hydroxytyphasterol + H2O + NADP+ (EC 1.14.13; RXN-4241)
   no enzyme is linked to this step in the database
   follows step 8
13. 6-hydroxytyphasterol + NADP+ => typhasterol + NADPH + H+ (EC 1.1.1; RXN-16171)
   no enzyme is linked to this step in the database
14. 3-dehydro-6-deoxoteasterone + dioxygen + NADPH + H+ => 3-dehydro-6-hydroxyteasterone + H2O + NADP+ (EC 1.14.13; RXN-11535)
   no enzyme is linked to this step in the database
   follows step 7
15. 3-dehydro-6-hydroxyteasterone + NADP+ => 3-dehydroteasterone + NADPH + H+ (EC 1.1.1; RXN-16173)
   no enzyme is linked to this step in the database
16. 6-deoxoteasterone + dioxygen + NADPH + H+ => 6-hydroxyteasterone + H2O + NADP+ (EC 1.14.13; RXN-11536)
   no enzyme is linked to this step in the database
   follows step 6
17. 6-hydroxyteasterone + NADP+ => teasterone + NADPH + H+ (EC 1.1.1; RXN-16172)
   no enzyme is linked to this step in the database
18. campestanol + dioxygen + a reduced two electron carrier => (6α)-hydroxycampestanol + H2O + an oxidized electron carrier (EC 1.14.99; RXN-713)
   no enzyme is linked to this step in the database
   follows step 4
19. (6α)-hydroxycampestanol + an oxidized electron carrier => 6-oxocampestanol + a reduced two electron carrier (RXN-714)
   no enzyme is linked to this step in the database
20. H+ + 6-oxocampestanol + dioxygen + NADPH => cathasterone + H2O + NADP+ (EC 1.14.13; RXN-715)
   enzyme: 6-oxocampestanol hydroxylase, encoded by Kalax.0111s0072, Kalax.0104s0033, Kalax.0010s0021, Kalax.0163s0018, Kalax.0290s0032, Kalax.0095s0028
21. cathasterone + dioxygen + a reduced two electron carrier => teasterone + H2O + an oxidized electron carrier (EC 1.14.99; RXN-716)
   enzyme: cathasterone hydroxylase, encoded by Kalax.0049s0091, Kalax.0068s0096, Kalax.0474s0014
22. teasterone + an oxidized electron carrier => 3-dehydroteasterone + a reduced two electron carrier (RXN-717)
   no enzyme is linked to this step in the database
   follows step 17
23. 3-dehydroteasterone + a reduced two electron carrier => typhasterol + an oxidized electron carrier (RXN-718)
   no enzyme is linked to this step in the database
   follows step 15
24. typhasterol + dioxygen + a reduced two electron carrier => castasterone + H2O + an oxidized electron carrier (EC 1.14.99; RXN-719)
   enzyme: typhasterol C-23 hydroxylase, encoded by Kalax.1344s0003, Kalax.0356s0003, Kalax.0917s0004, Kalax.0194s0024
   follows step 13
25. H+ + castasterone + NADPH + dioxygen => brassinolide + NADP+ + H2O (EC 1.14.13; RXN-720)
   enzyme: brassinolide synthase, encoded by Kalax.1395s0002, Kalax.1054s0001, Kalax.0369s0004, Kalax.0369s0005
   follows step 11

Genes (22): Kalax.0111s0072, Kalax.0104s0033, Kalax.0010s0021, Kalax.0163s0018, Kalax.0290s0032, Kalax.0095s0028, Kalax.0049s0091, Kalax.0068s0096, Kalax.0474s0014, Kalax.1344s0003, Kalax.0356s0003, Kalax.0917s0004, Kalax.0210s0062, Kalax.0194s0024, Kalax.1395s0002, Kalax.0648s0013, Kalax.0035s0018, Kalax.1054s0001, Kalax.0369s0004, Kalax.0369s0005, Kalax.0717s0005, Kalax.0071s0003
